MapMan bin: Coenzyme metabolism > tetrapyrrol biosynthesis > 5-aminolevulinic acid formation
Species: Elaeis guineensis
Database: MapMan bin assignment (PLAZA 5.0)
Identifier: 7.12.1
Parent bin: Coenzyme metabolism > tetrapyrrol biosynthesis
Child terms with annotated genes: Coenzyme metabolism > tetrapyrrol biosynthesis > 5-aminolevulinic acid formation > glutamyl-tRNA synthetase (GluRS) (1); Coenzyme metabolism > tetrapyrrol biosynthesis > 5-aminolevulinic acid formation > glutamyl-tRNA reductase (2); Coenzyme metabolism > tetrapyrrol biosynthesis > 5-aminolevulinic acid formation > glutamyl-tRNA reductase regulation (4); Coenzyme metabolism > tetrapyrrol biosynthesis > 5-aminolevulinic acid formation > glutamate-1-semialdehyde-2,1-aminomutase (2)

Coenzyme metabolism > tetrapyrrol biosynthesis > 5-aminolevulinic acid formation > glutamyl-tRNA synthetase (GluRS) (1):
- p5.00_sc00004_p0054

Coenzyme metabolism > tetrapyrrol biosynthesis > 5-aminolevulinic acid formation > glutamyl-tRNA reductase (2):
- p5.00_sc00071_p0122
- p5.00_sc00567_p0009

Coenzyme metabolism > tetrapyrrol biosynthesis > 5-aminolevulinic acid formation > glutamyl-tRNA reductase regulation (4):
- p5.00_sc00020_p0045
- p5.00_sc00038_p0012
- p5.00_sc00096_p0070
- p5.00_sc08236_p0001

Coenzyme metabolism > tetrapyrrol biosynthesis > 5-aminolevulinic acid formation > glutamate-1-semialdehyde-2,1-aminomutase (2):
p5.00_sc00057_p0026 p5.00_sc00138_p0018
